Novobiocin biosynthesis - Rhodococcus rhodochrous
KEGG pathway rrt00401
Organism: Rhodococcus rhodochrous (Prokaryotes > Bacteria > Actinomycetota > Rhodococcus)
Projected from a reference pathway through KEGG orthologs, so not all of it need apply to this organism.
Class: Metabolism > Biosynthesis of other secondary metabolites

Reactions
- L-Tyrosine <=> 3-(4-Hydroxyphenyl)pyruvate. L-Tyrosine + 2-Oxoglutarate <=> 3-(4-Hydroxyphenyl)pyruvate + L-Glutamate (R00734, EC 2.6.1.9). Catalysed by histidinol-phosphate aminotransferase: pat (4535765_00279), hisC (4535765_02904).
- Prephenate => 3-(4-Hydroxyphenyl)pyruvate. Prephenate + NAD+ <=> 3-(4-Hydroxyphenyl)pyruvate + CO2 + NADH + H+ (R01728, EC 1.3.1.12). Catalysed by prephenate dehydrogenase: tyrC (4535765_00295).

Compounds on the reference map, across all species
L-Tyrosine; L-Proline; Prephenate; 3-(4-Hydroxyphenyl)pyruvate; Coumermycin A1; Novobiocin; Clorobiocin; 3-Dimethylallyl-4-hydroxyphenylpyruvate; 3-Dimethylallyl-4-hydroxymandelic acid; 3-Dimethylallyl-4-hydroxybenzoate; 3-Dimethylallyl-4-hydroxybenzaldehyde; 3-Dimethylallyl-beta-hydroxy-L-tyrosyl-[pcp]; L-Tyrosyl-[pcp]; beta-Hydroxy-L-tyrosyl-[pcp]; beta-Keto-L-tyrosyl-[pcp]; 2-Hydroxy-beta-keto-L-tyrosyl-[pcp]; 3-Amino-4,7-dihydroxycoumarin; 3-Amino-4,7-dihydroxy-8-chlorocoumarin; L-Prolyl-[pcp]; Chlorobiocic acid; Novclobiocin 105; Novclobiocin 104; Novobiocic acid; Demethyldecarbamoylnovobiocin; Decarbamoylnovobiocin; 3-Methylpyrrole-2,4-dicarboxylic acid; Coumermic acid; Coumermycin D; dTDP-5-dimethyl-L-lyxose; Pyrrole-2-carbonyl-[pcp]; 8-Demethylnovobiocic acid; 5-[[(4,7-Dihydroxy-2-oxo-2H-1-benzopyran-3-yl)amino]carbonyl]-4-methyl-1H-pyrrole-3-carboxylate

Drugs
- Coumermycin (USAN)

Related pathways
- Arginine and proline metabolism; Phenylalanine, tyrosine and tryptophan biosynthesis; Polyketide sugar unit biosynthesis
